RNA degradation - Clostridium innocuum
KEGG pathway ciu03018
Organism: Clostridium innocuum (Prokaryotes > Bacteria > Clostridia > Clostridium)
The steps and any description are KEGG's general ones. This genome's genes are matched to them by orthology.
Class: Genetic Information Processing > Folding, sorting and degradation

[Genes]
* pfkA (G4D55_08755): 6-phosphofructokinase [K00850; EC 2.7.1.11]
* pnp (G4D55_10330): polyribonucleotide nucleotidyltransferase [K00962; EC 2.7.7.8]
* eno (G4D55_18120): phosphopyruvate hydratase [K01689; EC 4.2.1.11]
* recQ (G4D55_02285): DNA helicase RecQ [K03654; EC 5.6.2.4]
* dnaK (G4D55_12700): molecular chaperone DnaK [K04043]
* groL (G4D55_08860): chaperonin GroEL [K04077; EC 5.6.1.7]
* G4D55_06740: DEAD/DEAH box helicase [K05592; EC 5.6.2.7]
* G4D55_19200: DEAD/DEAH box helicase [K05592; EC 5.6.2.7]
* G4D55_02670: DEAD/DEAH box helicase [K11927; EC 5.6.2.7]
* rnr (G4D55_18105): ribonuclease R [K12573; EC 3.1.13.1]
* rny (G4D55_09990): ribonucrease Y [K18682; EC 3.1.-.-]
